Flavone and flavonol biosynthesis - Erigeron canadensis (horseweed)
KEGG pathway ecad00944
Organism: Erigeron canadensis (horseweed) (Eukaryotes > Plants > Eudicots > Daisy family)
Derived from the reference map by orthology, which does not show that the pathway is active here.
Class: Metabolism > Biosynthesis of other secondary metabolites

[Reactions]
  Apigenin => Luteolin. Apigenin + [Reduced NADPH---hemoprotein reductase] + Oxygen <=> Luteolin + [Oxidized NADPH---hemoprotein reductase] + H2O (R06537, EC 1.14.14.82). Catalysed by flavonoid 3'-monooxygenase: 122579393, 122580625, 122606651.
  Luteolin => Chrysoeriol. S-Adenosyl-L-methionine + Luteolin <=> S-Adenosyl-L-homocysteine + Chrysoeriol (R03587, EC 2.1.1.42). Catalysed by caffeic acid 3-O-methyltransferase / acetylserotonin O-methyltransferase / flavone 3'-O-methyltransferase: 122580299, 122584671, 122585007, 122587186, 122603167, 122604332, 122605064, 122605407, 122606653, 122606654, 122606655, 122606657, 122607521.
  Kaempferol => Quercetin. Kaempferol + [Reduced NADPH---hemoprotein reductase] + Oxygen <=> Quercetin + [Oxidized NADPH---hemoprotein reductase] + H2O (R06538, EC 1.14.14.82). Catalysed by flavonoid 3'-monooxygenase: 122579393, 122580625, 122606651.
  Isoquercitrin => Rutin. Isoquercitrin + UDP-L-rhamnose <=> Rutin + UDP (R04900, EC 2.4.1.159). Catalysed by flavonol-3-O-glucoside L-rhamnosyltransferase: 122608525.
  Kaempferol 3-O-glucoside => Kaempferol-3-O-rutinoside. Kaempferol 3-O-glucoside + UDP-L-rhamnose <=> Kaempferol-3-O-rutinoside + UDP (R12046, EC 2.4.1.159). Catalysed by flavonol-3-O-glucoside L-rhamnosyltransferase: 122608525.
  Kaempferol => Kaempferol-3-O-galactoside. Kaempferol + UDP-alpha-D-galactose <=> Kaempferol-3-O-galactoside + UDP (R06808, EC 2.4.1.234). Catalysed by kaempferol 3-O-beta-D-galactosyltransferase: 122591451, 122592550, 122600896.
